Organism: Asparagus officinalis
Source: MapMan bin assignment (PLAZA 5.0)

Genes assigned to this bin (2):
- evm.TU.AsparagusV1_01.2610.V1.1
- evm.TU.AsparagusV1_08.3108.V1.1

MapMan bin: Carbohydrate metabolism > sucrose metabolism > biosynthesis > sucrose-phosphate phosphatase
Identifier: 3.1.2.8
Parent bin: Carbohydrate metabolism > sucrose metabolism > biosynthesis
